trans, trans-farnesyl diphosphate biosynthesis

Organism: Sorghum bicolor
Source: SorghumBicolorCyc table of 20230103 (computationally predicted pathway/genome database)

Identifier: PWY-5123
Synonyms: FPP biosynthesis
Pathway class: All-Trans-Farnesyl-PP-Biosynthesis
Part of: superpathway of geranylgeranyldiphosphate biosynthesis I (via mevalonate); superpathway of geranylgeranyl diphosphate biosynthesis II (via MEP)
Linked pathways: prenyl diphosphate -> methylerythritol phosphate pathway I
Evidence in the reference record: experimental

Summary (from the reference record of this pathway):
General Information: Farnesyl pyrophosphate (FPP) is a crucial compound involved in the biosynthesis of a variety of terpenoids including sesquiterpenoids and sterols. Moreover, FPP is also used in posttranslational modifications of proteins (farnesylation) which is believed to act as a membrane attachment device. The biosynthesis of FPP is largely thought to occur in the cytosol where sesquiterpenoids and sterols are produced. This cytosolic FPP is synthesized from the condensation of DMAPP (dimethylallyl pyrophosphate) and two molecules of IPP (isopentenyl pyrophosphate) originating from the mevalonate pathway I [PMID 16179482, 11289612]. However, FPP is also found in other plant organelles (plastids and mitochondria [PMID 14630967, 16179482]) where IPP and DMAPP may also originate from the methylerythritol phosphate pathway I instead of the mevalonate pathway. The synthesis of FPP is the result of two head-to-tail condensation reactions: first GPP (geranyl pyrophosphate) is formed from the condensation of DMAPP and IPP; another IPP molecule is then added to form FPP.

Steps:
1. prenyl diphosphate <=> 3-methylbut-3-en-1-yl diphosphate (EC 5.3.3.2; IPPISOM-RXN)
   enzyme: isopentenyl-diphosphate Δ-isomerase, encoded by Sobic.009G137700, Sobic.004G327500, Sobic.002G330500
2. prenyl diphosphate + 3-methylbut-3-en-1-yl diphosphate => geranyl diphosphate + diphosphate (EC 2.5.1.1; GPPSYN-RXN)
   enzyme: geranyl diphosphate synthase, encoded by Sobic.002G353300
3. geranyl diphosphate + 3-methylbut-3-en-1-yl diphosphate => (2E,6E)-farnesyl diphosphate + diphosphate (EC 2.5.1.10; FPPSYN-RXN)
   enzyme: farnesyl diphosphate synthase, encoded by Sobic.003G270500, Sobic.009G216800, Sobic.006G248000, Sobic.002G353300
   follows step 1

Genes (7): Sobic.009G137700, Sobic.004G327500, Sobic.002G330500, Sobic.002G353300, Sobic.003G270500, Sobic.009G216800, Sobic.006G248000
